# Protein homeostasis > ubiquitin-proteasome system > ubiquitin-fold protein conjugation > URM conjugation

Organism: Aegilops tauschii
Source: MapMan bin assignment (PLAZA 5.0)

Protein homeostasis > ubiquitin-proteasome system > ubiquitin-fold protein conjugation > URM conjugation > ubiquitin-fold protein (URM1) (1):
AET5Gv20225700

Identifier: 19.2.2.7
Parent bin: Protein homeostasis > ubiquitin-proteasome system > ubiquitin-fold protein conjugation
Child terms with annotated genes: Protein homeostasis > ubiquitin-proteasome system > ubiquitin-fold protein conjugation > URM conjugation > ubiquitin-fold protein (URM1) (1)
